Organism: Calamus simplicifolius
Source: MapMan bin assignment (PLAZA 5.0)

Genes assigned to this bin (1):
- CALSI_Maker00005117

MapMan bin: RNA processing > RNA modification > thiolation > CTU1-URM1 pathway > CTU1-CTU2 tRNA thiouridylase complex > component CTU2
Identifier: 16.5.5.1.4.2
Parent bin: RNA processing > RNA modification > thiolation > CTU1-URM1 pathway > CTU1-CTU2 tRNA thiouridylase complex
